Cholesterol metabolism in Clostridium sp 7 2 43FAA
Subsystem of AGORA2 Clostridium sp 7 2 43FAA, a genome-scale metabolic model of Clostridium sp 7 2 43FAA, version 2.01. It holds 3 reactions and 3 genes.

1. Dimethylallyltranstransferase (DMATT), EC 2.5.1.1
   Dimethylallyl diphosphate + Isopentenyl diphosphate => Geranyl diphosphate + Diphosphate  (cytosol)
   Genes: 457396.3.peg.1098

2. Geranyltranstransferase (GRTT), EC 2.5.1.10
   Geranyl diphosphate + Isopentenyl diphosphate => Farnesyl diphosphate + Diphosphate  (cytosol)
   Genes: 457396.3.peg.1098

3. Farnesyltranstransferase (FRTT), EC 2.5.1.29
   Farnesyl diphosphate + Isopentenyl diphosphate => 2-trans,6-trans,10-trans-geranylgeranyl diphosphate(3-) + Diphosphate  (cytosol)
   Genes: 457396.3.peg.2932 and 457396.3.peg.2933